# Protein processing in endoplasmic reticulum - Tolypothrix tenuis
KEGG pathway ttq04141
Organism: Tolypothrix tenuis (Prokaryotes > Bacteria > Cyanobacteriota > Tolypothrix)
Derived from the reference map by orthology, which does not show that the pathway is active here.
Class: Genetic Information Processing > Folding, sorting and degradation

[Genes]
  NIES37_18180: ATPase domain-containing protein [K04079]
  NIES37_10660: small heat shock protein [K13993]
  NIES37_26330: heat shock protein Hsp20 [K13993]
  NIES37_31580: heat shock protein Hsp20 [K13993]
